Organism: Allium sativum
Source: MapMan bin assignment (PLAZA 5.0)

Genes assigned to this bin (1):
- Asa5G00814

MapMan bin: Cell cycle organisation > cell cycle control > regulation > MuvB/DREAM regulatory complexes > component ALY
Identifier: 13.1.2.1.1
Parent bin: Cell cycle organisation > cell cycle control > regulation > MuvB/DREAM regulatory complexes
